# Propanoate metabolism - Streptomyces broussonetiae
KEGG pathway sbro00640
Organism: Streptomyces broussonetiae (Prokaryotes > Bacteria > Actinomycetota > Streptomyces)
The steps and any description are KEGG's general ones. This genome's genes are matched to them by orthology.
Only part of this genome's gene assignments is listed here.
Class: Metabolism > Carbohydrate metabolism

Propanoyl-CoA metabolism, propanoyl-CoA => succinyl-CoA (module M00741, partly present)
(1) Propanoyl-CoA => (S)-Methylmalonyl-CoA. ATP + Propanoyl-CoA + HCO3- <=> ADP + Orthophosphate + (S)-Methylmalonyl-CoA (R01859, EC 6.4.1.3). Catalysed by acetyl-CoA/propionyl-CoA/long-chain acyl-CoA carboxylase, biotin carboxylase, biotin carboxyl carrier protein: GQF42_27155; propionyl-CoA/long-chain acyl-CoA carboxylase carboxyl transferase subunit: GQF42_27175; acyl-CoA carboxylase epsilon subunit: GQF42_27170.
(2) (S)-Methylmalonyl-CoA <=> (R)-Methylmalonyl-CoA. (R)-Methylmalonyl-CoA <=> (S)-Methylmalonyl-CoA (R02765, EC 5.1.99.1). Catalysed by methylmalonyl-CoA/ethylmalonyl-CoA epimerase: mce (GQF42_29545).
(3) (R)-Methylmalonyl-CoA <=> Succinyl-CoA. Reaction R00833.

Further reactions
* Propenoyl-CoA <=> 3-Hydroxypropionyl-CoA. 3-Hydroxypropionyl-CoA <=> Propenoyl-CoA + H2O (R03045, EC 4.2.1.17). Catalysed by enoyl-CoA hydratase: GQF42_29850; 3-hydroxyacyl-CoA dehydrogenase / enoyl-CoA hydratase / 3-hydroxybutyryl-CoA epimerase: GQF42_37475.
* 3-Oxopropanoate => Acetyl-CoA. 3-Oxopropanoate + CoA + NAD+ <=> Acetyl-CoA + CO2 + NADH + H+ (R00705, EC 1.2.1.18, 1.2.1.27). Catalysed by malonate-semialdehyde dehydrogenase (acetylating) / methylmalonate-semialdehyde dehydrogenase: mmsA (GQF42_17275).
* 3-Oxopropanoate => Acetyl-CoA. 3-Oxopropanoate + CoA + NADP+ <=> Acetyl-CoA + CO2 + NADPH + H+ (R00706, EC 1.2.1.18). Catalysed by malonate-semialdehyde dehydrogenase (acetylating) / methylmalonate-semialdehyde dehydrogenase: mmsA.
* (Z)-But-2-ene-1,2,3-tricarboxylate <=> (2S,3R)-3-Hydroxybutane-1,2,3-tricarboxylate. (2S,3R)-3-Hydroxybutane-1,2,3-tricarboxylate <=> (Z)-But-2-ene-1,2,3-tricarboxylate + H2O (R04425, EC 4.2.1.99). Catalysed by aconitate hydratase A / 2-methylisocitrate dehydratase: acnA (GQF42_32495).
* Propanoate <=> Propanoyl-CoA. ATP + Propanoate + CoA <=> ADP + Orthophosphate + Propanoyl-CoA (R00920, EC 6.2.1.13). Catalysed by acetate---CoA ligase (ADP-forming): GQF42_04280, GQF42_20450.
* Thiamin diphosphate + 2-Oxobutanoate => 2-(alpha-Hydroxypropyl)thiamine diphosphate. 2-Oxobutanoate + Thiamin diphosphate <=> 2-(alpha-Hydroxypropyl)thiamine diphosphate + CO2 (R10996, EC 1.2.4.4). Catalysed by 2-oxoisovalerate dehydrogenase E1 component subunit alpha: pdhA (GQF42_23175), pdhA (GQF42_23250); 2-oxoisovalerate dehydrogenase E1 component subunit beta: GQF42_23180, GQF42_23255.
* 2-(alpha-Hydroxypropyl)thiamine diphosphate + Enzyme N6-(lipoyl)lysine <=> Enzyme N6-(S-propyldihydrolipoyl)lysine + Thiamin diphosphate (R10997, EC 1.2.4.4). Catalysed by 2-oxoisovalerate dehydrogenase E1 component subunit alpha: pdhA; 2-oxoisovalerate dehydrogenase E1 component subunit beta: GQF42_23180, GQF42_23255.
* Enzyme N6-(S-propyldihydrolipoyl)lysine => Enzyme N6-(dihydrolipoyl)lysine + Propanoyl-CoA. Propanoyl-CoA + Enzyme N6-(dihydrolipoyl)lysine <=> CoA + Enzyme N6-(S-propyldihydrolipoyl)lysine (R10998, EC 2.3.1.168). Catalysed by 2-oxoisovalerate dehydrogenase E2 component (dihydrolipoyl transacylase): GQF42_23185, GQF42_23260.
* Enzyme N6-(dihydrolipoyl)lysine => Enzyme N6-(lipoyl)lysine. Enzyme N6-(dihydrolipoyl)lysine + NAD+ <=> Enzyme N6-(lipoyl)lysine + NADH + H+ (R07618, EC 1.8.1.4). Catalysed by dihydrolipoyl dehydrogenase: lpdA (GQF42_13900), lpdA (GQF42_41665).
* beta-Alanine <=> 3-Oxopropanoate. beta-Alanine + 2-Oxoglutarate <=> 3-Oxopropanoate + L-Glutamate (R00908, EC 2.6.1.19). Catalysed by 4-aminobutyrate aminotransferase: GQF42_34315; 4-aminobutyrate aminotransferase / (S)-3-amino-2-methylpropionate transaminase / 5-aminovalerate transaminase: gabT (GQF42_31025).
* Acetyl-CoA => Malonyl-CoA. ATP + Acetyl-CoA + HCO3- <=> ADP + Orthophosphate + Malonyl-CoA (R00742, EC 6.4.1.2). Catalysed by acetyl-CoA/propionyl-CoA/long-chain acyl-CoA carboxylase, biotin carboxylase, biotin carboxyl carrier protein: GQF42_27155.
* (S)-Methylmalonate semialdehyde => Propanoyl-CoA. (S)-Methylmalonate semialdehyde + CoA + NAD+ <=> Propanoyl-CoA + CO2 + NADH + H+ (R00935, EC 1.2.1.27). Catalysed by malonate-semialdehyde dehydrogenase (acetylating) / methylmalonate-semialdehyde dehydrogenase: mmsA.
* Succinate <=> Succinyl-CoA. ATP + Succinate + CoA <=> ADP + Orthophosphate + Succinyl-CoA (R00405, EC 6.2.1.5). Catalysed by succinyl-CoA synthetase alpha subunit: sucD (GQF42_26630); succinyl-CoA synthetase beta subunit: sucC (GQF42_26625).
* 2-Hydroxybutanoic acid <=> 2-Oxobutanoate. 2-Hydroxybutanoic acid + NAD+ <=> 2-Oxobutanoate + NADH + H+ (R01000, EC 1.1.1.27). Catalysed by L-lactate dehydrogenase: GQF42_44580.
